# Helicobacter pylori SNT49 Santal49

Carbohydrate-active enzymes of this genome, by CAZy family (locus or protein name [GenBank protein]).
Taxonomy ID: 1055530
Lineage: cellular organisms; Bacteria; Pseudomonadati; Campylobacterota; Epsilonproteobacteria; Campylobacterales; Helicobacteraceae; Helicobacter; Helicobacter pylori
Glycoside Hydrolases (GH) in 3 proteins; GlycosylTransferases (GT) in 24 proteins; Carbohydrate Esterases (CE) in 1 proteins; Carbohydrate-Binding Modules (CBM) in 1 proteins

GH23 (1): HPSNT_03325 [AEN16824.1]
GH23+CBM50 (1): HPSNT_07890 [AEN17695.1]
GH33 (1): HPSNT_02980 [AEN16755.1]
GT2 (1): HPSNT_00685 [AEN16314.1]
GT4 (1): HPSNT_05120 [AEN17164.1]
GT8 (5): HPSNT_05480 [AEN17231.1]; HPSNT_06970 [AEN17521.1]; HPSNT_00960 [AEN16369.1]; HPSNT_04590 [AEN17068.1]; HPSNT_01220 (fragment) [AEN16417.1]
GT9 (4): HPSNT_02460 [AEN16657.1]; HPSNT_06450 [AEN17419.1]; HPSNT_01580 [AEN16487.1]; HPSNT_05945 [AEN17320.1]
GT10 (1): HPSNT_03355 [AEN16830.1]
GT19 (1): HPSNT_04485 [AEN17047.1]
GT25 (3): HPSNT_04280 [AEN17006.1]; HPSNT_03185 [AEN16796.1]; HPSNT_04155 [AEN16981.1]
GT28 (1): HPSNT_05760 (MurG) [AEN17285.1]
GT30 (1): HPSNT_04950 [AEN17134.1]
GT51 (1): HPSNT_03070 [AEN16773.1]
GT82 (1): HPSNT_01270 [AEN16427.1]
GT119 (2): HPSNT_03840 [AEN16918.1]; HPSNT_07830 [AEN17683.1]
GT121 (1): HPSNT_02200 [AEN16609.1]
GTnc (1): HPSNT_01810 (fragment) [AEN16533.1]
CE11 (1): HPSNT_02125 (LpxC) [AEN16594.1]